# beta-Lactam resistance - Serratia nevei
KEGG pathway snev01501
Organism: Serratia nevei (Prokaryotes > Bacteria > Enterobacteria > Serratia)
Genes are placed on KEGG's reference pathway by orthology. The organism may not use every step.
Class: Human Diseases > Drug resistance: antimicrobial

[Interactions and regulation (reference wiring, genes placed by orthology)]
  UDPMurNAc(oyl-L-Ala-D-gamma-Glu-L-Lys-D-Ala-D-Ala) inhibits OI978_19405 [ampR].
  OI978_19405 [ampR] represses expression of blaSRT.
  ompC activates beta-Lactam antibiotics.
  beta-Lactam antibiotics inhibits mrcA, mrdA, OI978_02975 [ftsI]/OI978_19895 [ftsI] and the complex of sdeY + sdeX + hasF.
  beta-Lactam antibiotics indirectly activates ampG and oppA group (oppA, oppC, oppF, OI978_18990 [oppA], OI978_20590 [oppA], OI978_21665 [oppA], OI978_19010 [oppD]).
  oppA group indirectly activates nagZ/OI978_19500 [nagZ].
  ampG indirectly activates nagZ/OI978_19500 [nagZ].
  nagZ/OI978_19500 [nagZ] indirectly inhibits OI978_19405 [ampR].
  blaSRT inhibits beta-Lactam antibiotics.
  OI978_28330 [blaTEM]/OI978_28100 [blaKPC] inhibits beta-Lactam antibiotics.

[Genes]
  ompC (OI978_15580): porin OmpC [K09475]
  ampG (OI978_01540): muropeptide MFS transporter AmpG [K08218]
  OI978_19500: glycoside hydrolase family 3 protein [K01207; EC 3.2.1.52]
  nagZ (OI978_23590): beta-N-acetylhexosaminidase [K01207; EC 3.2.1.52]
  OI978_19405: LysR family transcriptional regulator [K17850]
  blaSRT (OI978_19435): SRT/SST family class C beta-lactamase [K01467; EC 3.5.2.6]
  OI978_18990: ABC transporter substrate-binding protein [K15580]
  oppA (OI978_18995): oligopeptide ABC transporter substrate-binding protein OppA [K15580]
  OI978_20590: ABC transporter substrate-binding protein [K15580]
  OI978_21665: ABC transporter substrate-binding protein [K15580]
  oppC (OI978_19005): oligopeptide ABC transporter permease OppC [K15582]
  OI978_19010: ABC transporter ATP-binding protein [K15583]
  oppF (OI978_19015): murein tripeptide/oligopeptide ABC transporter ATP binding protein OppF [K10823]
  sdeX (OI978_01280): multidrug efflux RND transporter periplasmic adaptor subunit SdeX [K03585]
  sdeY (OI978_01285): multidrug efflux RND transporter permease subunit SdeY [K18138]
  OI978_00905: ATP-binding protein [K18143; EC 2.7.13.3]
  OI978_00900: response regulator [K18144]
  hasF (OI978_09875): multidrug efflux transporter outer membrane subunit HasF [K12340]
  mrcA (OI978_07985): peptidoglycan glycosyltransferase/peptidoglycan DD-transpeptidase MrcA [K05366; EC 2.4.99.28, 3.4.16.4]
  mrdA (OI978_19890): penicillin-binding protein 2 [K05515; EC 3.4.16.4]
  mrdA (OI978_00680): peptidoglycan DD-transpeptidase MrdA [K05515; EC 3.4.16.4]
  OI978_02975: peptidoglycan glycosyltransferase FtsI [K03587; EC 3.4.16.4]
  OI978_19895: penicillin-binding transpeptidase domain-containing protein [K03587; EC 3.4.16.4]
  OI978_28330: broad-spectrum class A beta-lactamase TEM-1 [K18698; EC 3.5.2.6]
  OI978_28100: carbapenem-hydrolyzing class A beta-lactamase KPC-3 [K18768; EC 3.5.2.6]

[Modules complete in this genome]
  Carbapenem resistance (M00851)
